Organism: Herbinix hemicellulosilytica. Proteins placed by automatic annotation (unreviewed entries).

Sub-pathway: UDP-alpha-D-glucuronate from UDP-alpha-D-glucose
Step 1 of 1: UDP-glucose 6-dehydrogenase (EC 1.1.1.22). Genes: ugd (HHT355_1277, A0A0H5SG82)
  UDP-alpha-D-glucose + 2 NAD(+) + H2O = UDP-alpha-D-glucuronate + 2 NADH + 3 H(+) [RHEA:23596]

Pathway: UDP-alpha-D-glucuronate biosynthesis (nucleotide-sugar biosynthesis) in Herbinix hemicellulosilytica.
